One subsystem of EMBL GEMs Lactobacillus uvarum DSM 19971, a genome-scale metabolic model of Lactobacillus uvarum DSM 19971: 15 reactions and 13 genes.
The model file names no subsystems; reactions are grouped by the subsystem or pathway that their identifiers have in BiGG, VMH, KEGG or MetaCyc, so a group may be only a fragment of its pathway.

1. Acetylornithine deacetylase, EC 3.5.1.14, 3.5.1.16
   N2-Acetyl-L-ornithine + H2O -> Acetate + L Ornithine  (cytosol)

2. N6 acetyl LL 2 6 diaminoheptanedioate amidohydrolase
   H2O + N6 Acetyl LL 2 6 diaminopimelate <-> LL-2,6-Diaminoheptanedioate + Acetate  (cytosol)
   Genes: WP_057737367.1

3. Ornithine transacetylase, EC 2.3.1.35
   N2-Acetyl-L-ornithine + L-Glutamate <-> N-Acetyl-L-glutamate + L Ornithine  (cytosol)
   Genes: WP_057737220.1

4. Tetrahydrodipicolinate acetyltransferase, EC 2.3.1.-, 2.3.1.89
   Acetyl-CoA + H2O + 2,3,4,5-Tetrahydrodipicolinate -> Coenzyme A + N Acetyl L 2 amino 6 oxopimelate  (cytosol)
   Genes: WP_057737312.1

5. Acetyl L L diaminopimelate aminotransferase
   L-Glutamate + N Acetyl L 2 amino 6 oxopimelate -> 2-Oxoglutarate + N6 Acetyl LL 2 6 diaminopimelate  (cytosol)
   Genes: WP_057736685.1

6. Imidazole glycerol 3 phosphate synthase, EC 2.4.2.-, 4.1.3.-, 4.3.2.
   L-Glutamine + 5-[(5-phospho-1-deoxyribulos-1-ylamino)methylideneamino]-1-(5-phosphoribosyl)imidazole-4-carboxamide -> 5-Amino-1-(5-Phospho-D-ribosyl)imidazole-4-carboxamide + D-erythro-1-(Imidazol-4-yl)glycerol 3-phosphate + L-Glutamate + 2 H+  (cytosol)
   Genes: WP_057737298.1

7. Histidinol phosphate transaminase, EC 2.6.1.9
   L-Glutamate + 3-(Imidazol-4-yl)-2-oxopropyl phosphate -> 2-Oxoglutarate + H+ + L-Histidinol phosphate  (cytosol)
   Genes: WP_057737294.1 or WP_057737304.1

8. Phosphoribosyl AMP cyclohydrolase, EC 3.5.4.19
   H+ + H2O + 1-(5-Phosphoribosyl)-AMP -> 1-(5-Phosphoribosyl)-5-[(5-phosphoribosylamino)methylideneamino]imidazole-4-carboxamide  (cytosol)
   Genes: WP_057737300.1

9. O succinylhomoserine lyase  methanethiol, EC 4.2.99.9
   O-Succinyl-L-homoserine + Methanethiol -> H+ + L-Methionine + Succinate  (cytosol)
   Genes: WP_057736230.1

10. L methionine R oxide  H2O2
   Hydrogen peroxide + L-Methionine -> H2O + L methionine R oxide  (cytosol)
   Genes: WP_057737393.1

11. L methionine R oxide reductase  trdrd
   Reduced thioredoxin + L methionine R oxide -> H2O + L-Methionine + Oxidized thioredoxin  (cytosol)
   Genes: WP_057737393.1

12. L methionine S oxide reductase  H2O2
   Hydrogen peroxide + L-Methionine -> H2O + L Methionine S oxide  (cytosol)
   Genes: WP_057736201.1

13. L methionine S oxide reductase  trdrd, EC 1.8.4.13, 1.8.4.14
   Reduced thioredoxin + L Methionine S oxide -> H2O + L-Methionine + Oxidized thioredoxin  (cytosol)
   Genes: WP_057736201.1

14. Tryptophanase  L cysteine, EC 4.4.1.1, 4.4.1.28, 4.4.1.8
   L-Cysteine + H2O -> H+ + Hydrogen sulfide + Ammonium + Pyruvate  (cytosol)
   Genes: WP_057736105.1

15. 2 keto 4 methylthiobutyrate transamination
   L-Aspartate + 2-keto-4-methylthiobutyrate -> L-Methionine + Oxaloacetate  (cytosol)
   Genes: WP_057737175.1

Genes: WP_057737367.1, WP_057737312.1, WP_057736685.1, WP_057737294.1, WP_057737304.1, WP_057737298.1, WP_057737393.1, WP_057736201.1, WP_057737220.1, WP_057737300.1, WP_057736230.1, WP_057736105.1, WP_057737175.1

Subsystem: Amino acids and related molecules